Cysteine biosynthesis in Janthinobacterium Marseille

Genome GCF_000013625.1 (Betaproteobacteria); 7 of 8 orthologous groups present.

- CysN, Sulfate adenylyltransferase large subunit (COG2895; EC 2.7.7.4): MMA_RS12740 (WP_012080309.1, 443 aa)
- CysC, Adenylylsulfate kinase (COG0529; EC 2.7.1.25): MMA_RS02715 (WP_238380030.1, 207 aa)
- CysH, Phosphoadenylyl sulfate (PAPS) reductase (COG0175; EC 1.8.4.8): MMA_RS12730 (WP_012080307.1, 244 aa), MMA_RS12735 (WP_012080308.1, 311 aa)
- CysJ, Sulfite reductase alpha subunit (flavoprotein) (COG0369; EC 1.8.1.2): MMA_RS18740 (WP_012081453.1, 456 aa)
- CysI, Sulfite reductase beta subunit (hemoprotein) (COG0155; EC 1.8.1.2): MMA_RS12720 (WP_012080305.1, 564 aa)
- CysE, Serine acetyltransferase (COG1045; EC 2.3.1.30): MMA_RS03345 (WP_012078504.1, 188 aa), MMA_RS10920 (WP_012079966.1, 247 aa), MMA_RS12900 (WP_012080340.1, 321 aa)
- CysK, Cysteine synthase (COG0031; EC 2.5.1.47): MMA_RS13820 (WP_012080515.1, 300 aa)
Not found in this genome: MET3 (COG2046)
